MapMan bin: Coenzyme metabolism > chlorophyll metabolism > chlorophyll biosynthesis > Mg-protoporphyrin IX monomethylester cyclase complex > scaffolding component LCAA
Species: Chenopodium quinoa
Database: MapMan bin assignment (MapMan store resource 546)
Identifier: 7.13.1.3.2
Parent bin: Coenzyme metabolism > chlorophyll metabolism > chlorophyll biosynthesis > Mg-protoporphyrin IX monomethylester cyclase complex

Genes assigned to this bin (2):
- aur62027208-ra
- aur62003260-ra
